# Steroid degradation - Vibrio campbellii ATCC BAA-1116
KEGG pathway vha00984
Organism: Vibrio campbellii ATCC BAA-1116 (Prokaryotes > Bacteria > other Gammaproteobacteria > Vibrio)
Derived from the reference map by orthology, which does not show that the pathway is active here.
Class: Metabolism > Xenobiotics biodegradation and metabolism

Reactions
- 3-[(3aS,4S,5R,7aS)-5-Hydroxy-7a-methyl-1-oxooctahydro-1H-inden-4-yl]-3-oxopropanoyl-CoA => Acetyl-CoA + (3aS,4S,5R,7aS)-5-Hydroxy-7a-methyl-1-oxooctahydro-1H-indene-4-carboxyl-CoA. 3-[(3aS,4S,5R,7aS)-5-Hydroxy-7a-methyl-1-oxooctahydro-1H-inden-4-yl]-3-oxopropanoyl-CoA + CoA <=> (3aS,4S,5R,7aS)-5-Hydroxy-7a-methyl-1-oxooctahydro-1H-indene-4-carboxyl-CoA + Acetyl-CoA (R13479, EC 2.3.1.16). Catalysed by acetyl-CoA acyltransferase: VIBHAR_00459, VIBHAR_03121.
- 9-Carboxy-6-methyl-3,7-dioxononanoyl-CoA => Acetyl-CoA + 7-Carboxy-4-methyl-5-oxoheptanoyl-CoA. 9-Carboxy-6-methyl-3,7-dioxononanoyl-CoA + CoA <=> 7-Carboxy-4-methyl-5-oxoheptanoyl-CoA + Acetyl-CoA (R13483, EC 2.3.1.16). Catalysed by acetyl-CoA acyltransferase: VIBHAR_00459, VIBHAR_03121.
- 3,24-Dioxocholest-4-en-26-oyl-CoA => Propanoyl-CoA + 3-Oxochol-4-en-24-oyl-CoA. 3,24-Dioxocholest-4-en-26-oyl-CoA + CoA <=> 3-Oxochol-4-en-24-oyl-CoA + Propanoyl-CoA (R13467, EC 2.3.1.16). Catalysed by acetyl-CoA acyltransferase: VIBHAR_00459, VIBHAR_03121.
- 3,22-Dioxochol-4-en-24-oyl-CoA => Acetyl-CoA + 3-Oxopregnene-20-carboxyl-CoA. 3,22-Dioxochol-4-en-24-oyl-CoA + CoA <=> 3-Oxopregnene-20-carboxyl-CoA + Acetyl-CoA (R13471, EC 2.3.1.16). Catalysed by acetyl-CoA acyltransferase: VIBHAR_00459, VIBHAR_03121.
